Organism: Azoarcus olearius. Proteins placed by automatic annotation (unreviewed entries).

Member: enoyl-[acyl-carrier-protein] reductase (NADH) (EC 1.3.1.9). Genes: fabI1 (azo1569, A1K5T1), fabI2 (azo2130, A1K7E2)
  a 2,3-saturated acyl-[ACP] + NAD(+) = a (2E)-enoyl-[ACP] + NADH + H(+) [RHEA:10240]
Member: 3-oxoacyl-[acyl-carrier-protein] reductase (EC 1.1.1.100). Genes: fabG1 (azo1625, A1K5Y7)
  a (3R)-hydroxyacyl-[ACP] + NADP(+) = a 3-oxoacyl-[ACP] + NADPH + H(+) [RHEA:17397]
Member: beta-ketoacyl-[acyl-carrier-protein] synthase I (EC 2.3.1.41); beta-ketoacyl-[acyl-carrier-protein] synthase II (EC 2.3.1.179). Genes: fabF1 (azo1627, A1K5Y9)
  a fatty acyl-[ACP] + malonyl-[ACP] + H(+) = a 3-oxoacyl-[ACP] + holo-[ACP] + CO2 [RHEA:22836]
  (9Z)-hexadecenoyl-[ACP] + malonyl-[ACP] + H(+) = 3-oxo-(11Z)-octadecenoyl-[ACP] + holo-[ACP] + CO2 [RHEA:55040]
Other members. Genes: accB (azo0864, A1K3S6)

Pathway: fatty acid biosynthesis (lipid metabolism) in Azoarcus olearius.
